Pathway: Biosynthesis of various siderophores - Halotalea alkalilenta
KEGG pathway haa00975
Organism: Halotalea alkalilenta (Prokaryotes > Bacteria > other Gammaproteobacteria > Halotalea)
Genes are placed on KEGG's reference pathway by orthology. The organism may not use every step.
Only part of this genome's gene assignments is listed here.
Class: Metabolism > Biosynthesis of other secondary metabolites

Reactions:
2-[(2-Aminoethylcarbamoyl)methyl]-2-hydroxybutanedioate => 2-[(L-Alanin-3-ylcarbamoyl)methyl]-3-(2-aminoethylcarbamoyl)-2-hydroxypropanoate. ATP + 2-[(2-Aminoethylcarbamoyl)methyl]-2-hydroxybutanedioate + L-2,3-Diaminopropanoate <=> AMP + Diphosphate + 2-[(L-Alanin-3-ylcarbamoyl)methyl]-3-(2-aminoethylcarbamoyl)-2-hydroxypropanoate (R12311, EC 6.3.2.55). Catalysed by 2-[(L-alanin-3-ylcarbamoyl)methyl]-3-(2-aminoethylcarbamoyl)-2-hydroxypropanoate/diaminobutyryl-citryl-ethanolamine synthase: A5892_12600.
Links L-Aspartate 4-semialdehyde and L-2,4-Diaminobutanoate. L-Glutamate + L-Aspartate 4-semialdehyde <=> 2-Oxoglutarate + L-2,4-Diaminobutanoate (R06977, EC 2.6.1.76). Catalysed by diaminobutyrate-2-oxoglutarate transaminase: A5892_12675.

Other genes on the map:
A5892_12590: AcsA protein [K23375; EC 6.3.2.56, 6.3.2.-]
A5892_12610: diaminopimelate decarboxylase [K28705; EC 4.1.1.-]

Modules complete in this genome:
Achromobactin biosynthesis, serine + citrate => achromobactin (M01058)
